AGORA2 Natranaerovirga pectinivora DSM 24629: Peptide metabolism
Organism: Natranaerovirga pectinivora DSM 24629
18 reactions and 3 genes.
Reactions are grouped by the subsystem they have in other AGORA2 strains.

- L-alanyl-L-aspartate + H2O ⇌ L-alanine + L-aspartate in the cytoplasm. Hydrolysis of L-alanyl-L-aspartate (EC 3.4.11.23), encoded by Natranaerovirga_pectinivora_DSM_24629__.RAST.CDS.2224 or Natranaerovirga_pectinivora_DSM_24629__.RAST.CDS.204 or Natranaerovirga_pectinivora_DSM_24629__.RAST.CDS.406.
- L-alanyl-L-glutamine + H2O ⇌ L-alanine + L-glutamine in the cytoplasm. Hydrolysis of L-alanyl-L-glutamine (EC 3.4.11.23), encoded by Natranaerovirga_pectinivora_DSM_24629__.RAST.CDS.2224 or Natranaerovirga_pectinivora_DSM_24629__.RAST.CDS.204 or Natranaerovirga_pectinivora_DSM_24629__.RAST.CDS.406.
- L-alanyl-L-glutamate + H2O ⇌ L-alanine + L-glutamate in the cytoplasm. Hydrolysis of L-alanyl-L-glutamate (EC 3.4.11.23), encoded by Natranaerovirga_pectinivora_DSM_24629__.RAST.CDS.2224 or Natranaerovirga_pectinivora_DSM_24629__.RAST.CDS.204 or Natranaerovirga_pectinivora_DSM_24629__.RAST.CDS.406.
- L-alanylglycine + H2O ⇌ L-alanine + Glycine in the cytoplasm. Hydrolysis of L-alanylglycine (EC 3.4.11.23), encoded by Natranaerovirga_pectinivora_DSM_24629__.RAST.CDS.2224 or Natranaerovirga_pectinivora_DSM_24629__.RAST.CDS.204 or Natranaerovirga_pectinivora_DSM_24629__.RAST.CDS.406.
- L-alanyl-L-histidine + H2O ⇌ L-alanine + L-histidine in the cytoplasm. Hydrolysis of L-alanyl-L-histidine (EC 3.4.11.23), encoded by Natranaerovirga_pectinivora_DSM_24629__.RAST.CDS.2224 or Natranaerovirga_pectinivora_DSM_24629__.RAST.CDS.204 or Natranaerovirga_pectinivora_DSM_24629__.RAST.CDS.406.
- L-alanyl-L-leucine + H2O ⇌ L-alanine + L-leucine in the cytoplasm. Hydrolysis of L-alanyl-L-leucine (EC 3.4.11.23), encoded by Natranaerovirga_pectinivora_DSM_24629__.RAST.CDS.2224 or Natranaerovirga_pectinivora_DSM_24629__.RAST.CDS.204 or Natranaerovirga_pectinivora_DSM_24629__.RAST.CDS.406.
- L-alanyl-L-threonine + H2O ⇌ L-alanine + L-threonine in the cytoplasm. Hydrolysis of L-alanyl-L-threonine (EC 3.4.11.23), encoded by Natranaerovirga_pectinivora_DSM_24629__.RAST.CDS.2224 or Natranaerovirga_pectinivora_DSM_24629__.RAST.CDS.204 or Natranaerovirga_pectinivora_DSM_24629__.RAST.CDS.406.
- H2O + L-methionyl-L-alanine ⇌ L-alanine + L-methionine in the cytoplasm. Hydrolysis of L-methionyl-L-alanine (EC 3.4.11.23), encoded by Natranaerovirga_pectinivora_DSM_24629__.RAST.CDS.2224 or Natranaerovirga_pectinivora_DSM_24629__.RAST.CDS.204 or Natranaerovirga_pectinivora_DSM_24629__.RAST.CDS.406.
- Glycyl-L-methionine + H2O ⇌ Glycine + L-methionine in the cytoplasm. Hydrolysis of Glycyl-L-methionine (EC 3.4.11.23), encoded by Natranaerovirga_pectinivora_DSM_24629__.RAST.CDS.2224 or Natranaerovirga_pectinivora_DSM_24629__.RAST.CDS.204 or Natranaerovirga_pectinivora_DSM_24629__.RAST.CDS.406.
- Glycyl-L-asparagine + H2O ⇌ L-asparagine + Glycine in the cytoplasm. Hydrolysis of Glycyl-L-asparagine (EC 3.4.11.23), encoded by Natranaerovirga_pectinivora_DSM_24629__.RAST.CDS.2224 or Natranaerovirga_pectinivora_DSM_24629__.RAST.CDS.204 or Natranaerovirga_pectinivora_DSM_24629__.RAST.CDS.406.
- Glycyl-L-aspartate + H2O ⇌ L-aspartate + Glycine in the cytoplasm. Hydrolysis of Glycyl-L-aspartate (EC 3.4.11.23), encoded by Natranaerovirga_pectinivora_DSM_24629__.RAST.CDS.2224 or Natranaerovirga_pectinivora_DSM_24629__.RAST.CDS.204 or Natranaerovirga_pectinivora_DSM_24629__.RAST.CDS.406.
- Glycyl-L-glutamine + H2O ⇌ L-glutamine + Glycine in the cytoplasm. Hydrolysis of Glycyl-L-glutamine (EC 3.4.11.23), encoded by Natranaerovirga_pectinivora_DSM_24629__.RAST.CDS.2224 or Natranaerovirga_pectinivora_DSM_24629__.RAST.CDS.204 or Natranaerovirga_pectinivora_DSM_24629__.RAST.CDS.406.
- Glycyl-L-glutamate + H2O ⇌ L-glutamate + Glycine in the cytoplasm. Hydrolysis of Glycyl-L-glutamate (EC 3.4.11.23), encoded by Natranaerovirga_pectinivora_DSM_24629__.RAST.CDS.2224 or Natranaerovirga_pectinivora_DSM_24629__.RAST.CDS.204 or Natranaerovirga_pectinivora_DSM_24629__.RAST.CDS.406.
- Glycylleucine + H2O ⇌ Glycine + L-leucine in the cytoplasm. Hydrolysis of Glycylleucine (EC 3.4.11.2), encoded by Natranaerovirga_pectinivora_DSM_24629__.RAST.CDS.2224 or Natranaerovirga_pectinivora_DSM_24629__.RAST.CDS.204 or Natranaerovirga_pectinivora_DSM_24629__.RAST.CDS.406.
- Glycylphenylalanine + H2O ⇌ Glycine + L-phenylalanine in the cytoplasm. Hydrolysis of Glycylphenylalanine (EC 3.4.11.2), encoded by Natranaerovirga_pectinivora_DSM_24629__.RAST.CDS.2224 or Natranaerovirga_pectinivora_DSM_24629__.RAST.CDS.204 or Natranaerovirga_pectinivora_DSM_24629__.RAST.CDS.406.
- Glycylproline + H2O ⇌ Glycine + L-proline in the cytoplasm. Hydrolysis of Prolylglycine (EC 3.4.13.18), encoded by Natranaerovirga_pectinivora_DSM_24629__.RAST.CDS.2224 or Natranaerovirga_pectinivora_DSM_24629__.RAST.CDS.204 or Natranaerovirga_pectinivora_DSM_24629__.RAST.CDS.406.
- Glycyl-L-tyrosine + H2O ⇌ Glycine + L-tyrosine in the cytoplasm. Hydrolysis of Glycyl-L-tyrosine (EC 3.4.11.23), encoded by Natranaerovirga_pectinivora_DSM_24629__.RAST.CDS.2224 or Natranaerovirga_pectinivora_DSM_24629__.RAST.CDS.204 or Natranaerovirga_pectinivora_DSM_24629__.RAST.CDS.406.
- Gly-Cys + H2O → L-cysteine + Glycine in the cytoplasm. Gly-Cys aminopeptidase, encoded by Natranaerovirga_pectinivora_DSM_24629__.RAST.CDS.2224 or Natranaerovirga_pectinivora_DSM_24629__.RAST.CDS.204 or Natranaerovirga_pectinivora_DSM_24629__.RAST.CDS.406.

Genes: Natranaerovirga_pectinivora_DSM_24629__.RAST.CDS.2224, Natranaerovirga_pectinivora_DSM_24629__.RAST.CDS.204, Natranaerovirga_pectinivora_DSM_24629__.RAST.CDS.406